Molybdopterin biosynthesis in Thermobifida fusca UPMC 901

Genome GCF_015034585.1 (Actinomycetota); 9 of 12 orthologous groups present.

- ModA, ABC-type molybdate transport system, periplasmic component (COG0725): IM867_RS05915 (WP_193587582.1, 255 aa)
- ModB, ABC-type molybdate transport system, permease component (COG4149): IM867_RS05910 (WP_011290774.1, 273 aa)
- MoaC, Molybdenum cofactor biosynthesis enzyme MoaC (COG0315; EC 4.6.1.17): IM867_RS06165 (WP_011290822.1, 162 aa)
  (8S)-3',8-cyclo-7,8-dihydroguanosine 5'-triphosphate = cyclic pyranopterin phosphate + diphosphate
- MoaE, Molybdopterin synthase catalytic subunit MoaE (COG0314; EC 2.8.1.12): IM867_RS07035 (WP_011290985.1, 143 aa)
  2 [molybdopterin-synthase sulfur-carrier protein]-C-terminal-Gly-aminoethanethioate + cyclic pyranopterin phosphate + H2O = molybdopterin + 2 [molybdopterin-synthase sulfur-carrier protein]-C-terminal Gly-Gly + 2 H(+)
- MoaD, Molybdopterin synthase sulfur carrier subunit MoaD (COG1977; EC 2.8.1.12): IM867_RS00010 (WP_011292792.1, 92 aa), IM867_RS01890 (WP_038044160.1, 87 aa), IM867_RS05420 (WP_011290674.1, 92 aa)
  2 [molybdopterin-synthase sulfur-carrier protein]-C-terminal-Gly-aminoethanethioate + cyclic pyranopterin phosphate + H2O = molybdopterin + 2 [molybdopterin-synthase sulfur-carrier protein]-C-terminal Gly-Gly + 2 H(+)
- MobA, Molybdopterin-guanine dinucleotide biosynthesis protein A (COG0746; EC 2.7.7.77): IM867_RS11210 (WP_011291800.1, 185 aa)
  Mo-molybdopterin + GTP + H(+) = Mo-molybdopterin guanine dinucleotide + diphosphate
- ThiF, Molybdopterin biosynthesis adenylyltransferase (COG0476; EC 2.7.7.80): IM867_RS03710 (WP_193587479.1, 584 aa), IM867_RS06940 (WP_011290967.1, 386 aa), IM867_RS16770 (WP_255266149.1, 48 aa), IM867_RS16775 (WP_264674507.1, 178 aa)
  [molybdopterin-synthase sulfur-carrier protein]-C-terminal Gly-Gly + ATP + H(+) = [molybdopterin-synthase sulfur-carrier protein]-C-terminal Gly-Gly-AMP + diphosphate
- MoeA, Molybdopterin Mo-transferase (COG0303; EC 2.10.1.1): IM867_RS06160 (WP_011290821.1, 410 aa), IM867_RS15090 (WP_193587316.1, 405 aa)
  adenylyl-molybdopterin + molybdate = Mo-molybdopterin + AMP + H(+)
- MoaB, Molybdopterin adenylyltransferase MoaB/MogA (COG0521; EC 2.7.7.75): IM867_RS06170 (WP_011290823.1, 167 aa)
  molybdopterin + ATP + H(+) = adenylyl-molybdopterin + diphosphate
Not found in this genome: ModC (COG4148), MoaA (COG2896), MobB (COG1763)
